Lipoprotein biosynthesis (diacylglyceryl transfer) in Acinetobacter pragensis

Class: Protein modification. Proteins placed by automatic annotation (unreviewed entries).

Member: phosphatidylglycerol--prolipoprotein diacylglyceryl transferase (EC 2.5.1.145). Genes: lgt (AZH43_01210, A0A151Y4I4)
  L-cysteinyl-[prolipoprotein] + a 1,2-diacyl-sn-glycero-3-phospho-(1'-sn-glycerol) = an S-1,2-diacyl-sn-glyceryl-L-cysteinyl-[prolipoprotein] + sn-glycerol 1-phosphate + H(+) [RHEA:56712]
